One subsystem of eciYali_batch (ecModels, model), a genome-scale metabolic model of Yarrowia lipolytica CLIB122: 148 reactions and 44 genes.

reaction | equation | compartment | EC | gene rule | PMID
3-methyl-2-oxobutanoate decarboxylase (arm) | 3-methyl-2-oxobutanoate + H+ -> pmet_y000062 | cytoplasm | - | YALI0D06930g or YALI0D10131g | -
3-methyl-2-oxobutanoate decarboxylase (No1) | pmet_y000062 + 1.3419e-06 prot_Q6CA04 -> carbon dioxide + isobutyraldehyde | cytoplasm | - | YALI0D06930g | -
aldehyde dehydrogenase (isobutyl alcohol, NAD) (No1) | H+ + isobutyraldehyde + NADH + 3.1281e-05 prot_F2Z678 -> isobutanol + NAD | cytoplasm | - | - | -
3-methyl-2-oxobutanoate decarboxylase (No2) | pmet_y000062 + 1.3419e-06 prot_Q6C9L5 -> carbon dioxide + isobutyraldehyde | cytoplasm | - | YALI0D10131g | -
3-methyl-2-oxopentanoate decarboxylase (arm) | (S)-3-methyl-2-oxopentanoate + H+ -> pmet_y000064 | cytoplasm | - | YALI0D06930g or YALI0D10131g | -
3-methyl-2-oxopentanoate decarboxylase (No1) | 1.3419e-06 prot_Q6CA04 + pmet_y000064 -> 2-methylbutanal + carbon dioxide | cytoplasm | - | YALI0D06930g | -
aldehyde dehydrogenase (2-methylbutanol, NAD) (No1) | 2-methylbutanal + H+ + NADH + 3.1281e-05 prot_F2Z678 -> 2-methylbutanol + NAD | cytoplasm | - | - | -
aldehyde dehydrogenase (2-methylbutanol, NADP) (arm) | 2-methylbutanal + H+ + NADPH -> pmet_y000168 | cytoplasm | - | YALI0A15906g or YALI0B07117g or YALI0B21780g or YALI0C09119g or YALI0C13508g or YALI0D04092g or YALI0E18348g or YALI0F06974g or YALI0F18590g | -
aldehyde dehydrogenase (2-methylbutanol, NADP) (No1) | 1.8624e-05 prot_Q6CGV3 + pmet_y000168 -> 2-methylbutanol + NADP(+) | cytoplasm | - | YALI0A15906g | -
aldehyde dehydrogenase (acetaldehyde, NADP) (arm) | acetaldehyde + H2O + NADP(+) -> pmet_y000173 | cytoplasm | - | YALI0C03025g or YALI0D07942g or YALI0E00264g or YALI0F04444g | -
aldehyde dehydrogenase (acetaldehyde, NADP) (No1) | 1.41e-05 prot_Q6CD79 + pmet_y000173 -> acetate + 2 H+ + NADPH | cytoplasm | - | YALI0C03025g | -
acetyl-CoA synthetase (No1) | acetate + ATP + coenzyme A + 2.9551e-08 prot_Q6C2Q5 -> acetyl-CoA + AMP + diphosphate | cytoplasm | - | YALI0F05962g | -
aldehyde dehydrogenase (acetaldehyde, NADP) (No2) | 7.7375e-06 prot_Q6C9V7 + pmet_y000173 -> acetate + 2 H+ + NADPH | cytoplasm | - | YALI0D07942g | -
aldehyde dehydrogenase (acetaldehyde, NADP) (No3) | 1.41e-05 prot_Q6C7J6 + pmet_y000173 -> acetate + 2 H+ + NADPH | cytoplasm | - | YALI0E00264g | -
aldehyde dehydrogenase (acetaldehyde, NADP) (No4) | 7.7375e-06 prot_Q6C2W9 + pmet_y000173 -> acetate + 2 H+ + NADPH | cytoplasm | - | YALI0F04444g | -
aldehyde dehydrogenase (indole-3-acetaldehyde, NADP) (arm) | H2O + indol-3-ylacetaldehyde + NADP(+) -> pmet_y000177 | cytoplasm | - | YALI0C03025g or YALI0D07942g or YALI0E00264g or YALI0F04444g | -
aldehyde dehydrogenase (indole-3-acetaldehyde, NADP) (No1) | 4.1152e-06 prot_Q6CD79 + pmet_y000177 -> 2 H+ + indole-3-acetate + NADPH | cytoplasm | - | YALI0C03025g | -
aldehyde dehydrogenase (indole-3-acetaldehyde, NADP) (No2) | 5.2411e-06 prot_Q6C9V7 + pmet_y000177 -> 2 H+ + indole-3-acetate + NADPH | cytoplasm | - | YALI0D07942g | -
aldehyde dehydrogenase (indole-3-acetaldehyde, NADP) (No3) | 4.1152e-06 prot_Q6C7J6 + pmet_y000177 -> 2 H+ + indole-3-acetate + NADPH | cytoplasm | - | YALI0E00264g | -
aldehyde dehydrogenase (indole-3-acetaldehyde, NADP) (No4) | 5.2411e-06 prot_Q6C2W9 + pmet_y000177 -> 2 H+ + indole-3-acetate + NADPH | cytoplasm | - | YALI0F04444g | -
aldehyde dehydrogenase (2-methylbutanol, NADP) (No2) | 1.8624e-05 prot_Q6CFG7 + pmet_y000168 -> 2-methylbutanol + NADP(+) | cytoplasm | - | YALI0B07117g | -
aldehyde dehydrogenase (2-methylbutanol, NADP) (No3) | 1.8624e-05 prot_Q6CDR7 + pmet_y000168 -> 2-methylbutanol + NADP(+) | cytoplasm | - | YALI0B21780g | -
aldehyde dehydrogenase (2-methylbutanol, NADP) (No4) | 1.8624e-05 prot_Q6CCI5 + pmet_y000168 -> 2-methylbutanol + NADP(+) | cytoplasm | - | YALI0C09119g | -
aldehyde dehydrogenase (2-methylbutanol, NADP) (No5) | 1.8624e-05 prot_Q6CC16 + pmet_y000168 -> 2-methylbutanol + NADP(+) | cytoplasm | - | YALI0C13508g | -
aldehyde dehydrogenase (2-methylbutanol, NADP) (No6) | 1.8624e-05 prot_Q6CAC3 + pmet_y000168 -> 2-methylbutanol + NADP(+) | cytoplasm | - | YALI0D04092g | -
aldehyde dehydrogenase (2-methylbutanol, NADP) (No7) | 1.8624e-05 prot_Q6C5G1 + pmet_y000168 -> 2-methylbutanol + NADP(+) | cytoplasm | - | YALI0E18348g | -
aldehyde dehydrogenase (2-methylbutanol, NADP) (No8) | 1.8624e-05 prot_Q6C2L0 + pmet_y000168 -> 2-methylbutanol + NADP(+) | cytoplasm | - | YALI0F06974g | -
aldehyde dehydrogenase (2-methylbutanol, NADP) (No9) | 1.8624e-05 prot_Q6C177 + pmet_y000168 -> 2-methylbutanol + NADP(+) | cytoplasm | - | YALI0F18590g | -
3-methyl-2-oxopentanoate decarboxylase (No2) | 1.3419e-06 prot_Q6C9L5 + pmet_y000064 -> 2-methylbutanal + carbon dioxide | cytoplasm | - | YALI0D10131g | -
4-methyl-2-oxopentanoate decarboxylase (No1) | 4-methyl-2-oxopentanoate + H+ + 1.3419e-06 prot_Q6C9L5 -> 3-methylbutanal + carbon dioxide | cytoplasm | - | YALI0D10131g | -
aldehyde dehydrogenase (isoamyl alcohol, NAD) (No1) | 3-methylbutanal + H+ + NADH + 3.1281e-05 prot_F2Z678 -> isoamylol + NAD | cytoplasm | - | - | -
acetyl-CoA synthetase nuclear (No1) | ATP [nucleus] + coenzyme A [nucleus] + acetate [nucleus] + 2.9551e-08 prot_Q6C2Q5 [cytoplasm] -> acetyl-CoA [nucleus] + AMP [nucleus] + diphosphate [nucleus] | several | - | YALI0F05962g | -
mitochondrial alcohol dehydrogenase (No1) | acetaldehyde [mitochondrion] + H+ [mitochondrion] + NADH [mitochondrion] + 9.8155e-07 prot_F2Z678 [cytoplasm] -> ethanol [mitochondrion] + NAD [mitochondrion] | several | - | - | -
aldehyde dehydrogenase (2-methylbutanol, NAD) (No1) | 2-methylbutanal [mitochondrion] + H+ [mitochondrion] + NADH [mitochondrion] + 3.1281e-05 prot_F2Z678 [cytoplasm] -> 2-methylbutanol [mitochondrion] + NAD [mitochondrion] | several | - | - | -
aldehyde dehydrogenase (2-phenylethanol, NAD) (No1) | H+ + NADH + phenylacetaldehyde + 3.1281e-05 prot_F2Z678 -> 2-phenylethanol + NAD | cytoplasm | - | - | -
aldehyde dehydrogenase (2-phenylethanol, NAD) (No1) | H+ [mitochondrion] + NADH [mitochondrion] + phenylacetaldehyde [mitochondrion] + 3.1281e-05 prot_F2Z678 [cytoplasm] -> 2-phenylethanol [mitochondrion] + NAD [mitochondrion] | several | - | - | -
aldehyde dehydrogenase (3-aminopropanal, NAD) (arm) | H2O + NAD + 3-aminopropanal -> pmet_y000172 | cytoplasm | - | YALI0C03025g or YALI0D07942g or YALI0E00264g or YALI0F04444g | -
aldehyde dehydrogenase (3-aminopropanal, NAD) (No1) | pmet_y000172 + 4.1152e-06 prot_Q6CD79 -> beta-alanine + 2 H+ + NADH | cytoplasm | - | YALI0C03025g | -
aldehyde dehydrogenase (3-aminopropanal, NAD) (No2) | pmet_y000172 + 5.2411e-06 prot_Q6C9V7 -> beta-alanine + 2 H+ + NADH | cytoplasm | - | YALI0D07942g | -
aldehyde dehydrogenase (3-aminopropanal, NAD) (No3) | pmet_y000172 + 4.1152e-06 prot_Q6C7J6 -> beta-alanine + 2 H+ + NADH | cytoplasm | - | YALI0E00264g | -
aldehyde dehydrogenase (3-aminopropanal, NAD) (No4) | pmet_y000172 + 5.2411e-06 prot_Q6C2W9 -> beta-alanine + 2 H+ + NADH | cytoplasm | - | YALI0F04444g | -
aldehyde dehydrogenase (acetylaldehyde, NAD) (arm) | acetaldehyde + H2O + NAD -> pmet_y000174 | mitochondrion | - | YALI0C03025g or YALI0D07942g or YALI0E00264g or YALI0F04444g | -
aldehyde dehydrogenase (acetylaldehyde, NAD) (No1) | 1.41e-05 prot_Q6CD79 [cytoplasm] + pmet_y000174 [mitochondrion] -> acetate [mitochondrion] + 2 H+ [mitochondrion] + NADH [mitochondrion] | several | - | YALI0C03025g | -
acetyl-CoA synthetase (No1) | acetate [mitochondrion] + ATP [mitochondrion] + coenzyme A [mitochondrion] + 2.9551e-08 prot_Q6C2Q5 [cytoplasm] -> acetyl-CoA [mitochondrion] + AMP [mitochondrion] + diphosphate [mitochondrion] | several | - | YALI0F05962g | -
aldehyde dehydrogenase (acetylaldehyde, NAD) (No2) | 7.7375e-06 prot_Q6C9V7 [cytoplasm] + pmet_y000174 [mitochondrion] -> acetate [mitochondrion] + 2 H+ [mitochondrion] + NADH [mitochondrion] | several | - | YALI0D07942g | -
aldehyde dehydrogenase (acetylaldehyde, NAD) (No3) | 1.41e-05 prot_Q6C7J6 [cytoplasm] + pmet_y000174 [mitochondrion] -> acetate [mitochondrion] + 2 H+ [mitochondrion] + NADH [mitochondrion] | several | - | YALI0E00264g | -
aldehyde dehydrogenase (acetylaldehyde, NAD) (No4) | 7.7375e-06 prot_Q6C2W9 [cytoplasm] + pmet_y000174 [mitochondrion] -> acetate [mitochondrion] + 2 H+ [mitochondrion] + NADH [mitochondrion] | several | - | YALI0F04444g | -
aldehyde dehydrogenase (acetylaldehyde, NADP) (arm) | acetaldehyde + H2O + NADP(+) -> pmet_y000175 | mitochondrion | - | YALI0C03025g or YALI0D07942g or YALI0E00264g or YALI0F04444g | -
aldehyde dehydrogenase (acetylaldehyde, NADP) (No1) | 1.41e-05 prot_Q6CD79 [cytoplasm] + pmet_y000175 [mitochondrion] -> acetate [mitochondrion] + 2 H+ [mitochondrion] + NADPH [mitochondrion] | several | - | YALI0C03025g | -
aldehyde dehydrogenase (acetylaldehyde, NADP) (No2) | 7.7375e-06 prot_Q6C9V7 [cytoplasm] + pmet_y000175 [mitochondrion] -> acetate [mitochondrion] + 2 H+ [mitochondrion] + NADPH [mitochondrion] | several | - | YALI0D07942g | -
aldehyde dehydrogenase (acetylaldehyde, NADP) (No3) | 1.41e-05 prot_Q6C7J6 [cytoplasm] + pmet_y000175 [mitochondrion] -> acetate [mitochondrion] + 2 H+ [mitochondrion] + NADPH [mitochondrion] | several | - | YALI0E00264g | -
aldehyde dehydrogenase (acetylaldehyde, NADP) (No4) | 7.7375e-06 prot_Q6C2W9 [cytoplasm] + pmet_y000175 [mitochondrion] -> acetate [mitochondrion] + 2 H+ [mitochondrion] + NADPH [mitochondrion] | several | - | YALI0F04444g | -
aldehyde dehydrogenase (indole-3-acetaldehyde, NAD) (arm) | H2O + indol-3-ylacetaldehyde + NAD -> pmet_y000176 | mitochondrion | - | YALI0C03025g or YALI0D07942g or YALI0E00264g or YALI0F04444g | -
aldehyde dehydrogenase (indole-3-acetaldehyde, NAD) (No1) | 4.1152e-06 prot_Q6CD79 [cytoplasm] + pmet_y000176 [mitochondrion] -> 2 H+ [mitochondrion] + indole-3-acetate [mitochondrion] + NADH [mitochondrion] | several | - | YALI0C03025g | -
aldehyde dehydrogenase (indole-3-acetaldehyde, NAD) (No2) | 5.2411e-06 prot_Q6C9V7 [cytoplasm] + pmet_y000176 [mitochondrion] -> 2 H+ [mitochondrion] + indole-3-acetate [mitochondrion] + NADH [mitochondrion] | several | - | YALI0D07942g | -
aldehyde dehydrogenase (indole-3-acetaldehyde, NAD) (No3) | 4.1152e-06 prot_Q6C7J6 [cytoplasm] + pmet_y000176 [mitochondrion] -> 2 H+ [mitochondrion] + indole-3-acetate [mitochondrion] + NADH [mitochondrion] | several | - | YALI0E00264g | -
aldehyde dehydrogenase (indole-3-acetaldehyde, NAD) (No4) | 5.2411e-06 prot_Q6C2W9 [cytoplasm] + pmet_y000176 [mitochondrion] -> 2 H+ [mitochondrion] + indole-3-acetate [mitochondrion] + NADH [mitochondrion] | several | - | YALI0F04444g | -
aldehyde dehydrogenase (indole-3-acetaldehyde, NADP) (arm) | H2O + indol-3-ylacetaldehyde + NADP(+) -> pmet_y000178 | mitochondrion | - | YALI0C03025g or YALI0D07942g or YALI0E00264g or YALI0F04444g | -
aldehyde dehydrogenase (indole-3-acetaldehyde, NADP) (No1) | 4.1152e-06 prot_Q6CD79 [cytoplasm] + pmet_y000178 [mitochondrion] -> 2 H+ [mitochondrion] + indole-3-acetate [mitochondrion] + NADPH [mitochondrion] | several | - | YALI0C03025g | -
aldehyde dehydrogenase (indole-3-acetaldehyde, NADP) (No2) | 5.2411e-06 prot_Q6C9V7 [cytoplasm] + pmet_y000178 [mitochondrion] -> 2 H+ [mitochondrion] + indole-3-acetate [mitochondrion] + NADPH [mitochondrion] | several | - | YALI0D07942g | -
aldehyde dehydrogenase (indole-3-acetaldehyde, NADP) (No3) | 4.1152e-06 prot_Q6C7J6 [cytoplasm] + pmet_y000178 [mitochondrion] -> 2 H+ [mitochondrion] + indole-3-acetate [mitochondrion] + NADPH [mitochondrion] | several | - | YALI0E00264g | -
aldehyde dehydrogenase (indole-3-acetaldehyde, NADP) (No4) | 5.2411e-06 prot_Q6C2W9 [cytoplasm] + pmet_y000178 [mitochondrion] -> 2 H+ [mitochondrion] + indole-3-acetate [mitochondrion] + NADPH [mitochondrion] | several | - | YALI0F04444g | -
aldehyde dehydrogenase (isoamyl alcohol, NAD) (No1) | 3-methylbutanal [mitochondrion] + H+ [mitochondrion] + NADH [mitochondrion] + 3.1281e-05 prot_F2Z678 [cytoplasm] -> isoamylol [mitochondrion] + NAD [mitochondrion] | several | - | - | -
aldehyde dehydrogenase (isobutyl alcohol, NAD) (No1) | H+ [mitochondrion] + isobutyraldehyde [mitochondrion] + NADH [mitochondrion] + 3.1281e-05 prot_F2Z678 [cytoplasm] -> isobutanol [mitochondrion] + NAD [mitochondrion] | several | - | - | -
aldehyde dehydrogenase (phenylacetaldehyde, NAD) (arm) | H2O + NAD + phenylacetaldehyde -> pmet_y000185 | cytoplasm | - | YALI0C03025g or YALI0D07942g or YALI0E00264g or YALI0F04444g | -
aldehyde dehydrogenase (phenylacetaldehyde, NAD) (No1) | 5.5556e-06 prot_Q6CD79 + pmet_y000185 -> 2 H+ + NADH + phenylacetic acid | cytoplasm | - | YALI0C03025g | -
aldehyde dehydrogenase (phenylacetaldehyde, NAD) (No2) | 5.2411e-06 prot_Q6C9V7 + pmet_y000185 -> 2 H+ + NADH + phenylacetic acid | cytoplasm | - | YALI0D07942g | -
aldehyde dehydrogenase (phenylacetaldehyde, NAD) (No3) | 5.5556e-06 prot_Q6C7J6 + pmet_y000185 -> 2 H+ + NADH + phenylacetic acid | cytoplasm | - | YALI0E00264g | -
aldehyde dehydrogenase (phenylacetaldehyde, NAD) (No4) | 5.2411e-06 prot_Q6C2W9 + pmet_y000185 -> 2 H+ + NADH + phenylacetic acid | cytoplasm | - | YALI0F04444g | -
aldehyde dehydrogenase (tryptophol, NAD) (No1) | H+ [mitochondrion] + indol-3-ylacetaldehyde [mitochondrion] + NADH [mitochondrion] + 3.1281e-05 prot_F2Z678 [cytoplasm] -> NAD [mitochondrion] + tryptophol [mitochondrion] | several | - | - | -
Aminobutyraldehyde dehydrogenase (arm) | 4-aminobutanal + H2O + NAD -> pmet_y000201 | mitochondrion | - | YALI0C03025g or YALI0D07942g or YALI0E00264g or YALI0F04444g | -
Aminobutyraldehyde dehydrogenase (No1) | 4.1152e-06 prot_Q6CD79 [cytoplasm] + pmet_y000201 [mitochondrion] -> gamma-aminobutyrate [mitochondrion] + 2 H+ [mitochondrion] + NADH [mitochondrion] | several | - | YALI0C03025g | -
Aminobutyraldehyde dehydrogenase (No2) | 5.2411e-06 prot_Q6C9V7 [cytoplasm] + pmet_y000201 [mitochondrion] -> gamma-aminobutyrate [mitochondrion] + 2 H+ [mitochondrion] + NADH [mitochondrion] | several | - | YALI0D07942g | -
Aminobutyraldehyde dehydrogenase (No3) | 4.1152e-06 prot_Q6C7J6 [cytoplasm] + pmet_y000201 [mitochondrion] -> gamma-aminobutyrate [mitochondrion] + 2 H+ [mitochondrion] + NADH [mitochondrion] | several | - | YALI0E00264g | -
Aminobutyraldehyde dehydrogenase (No4) | 5.2411e-06 prot_Q6C2W9 [cytoplasm] + pmet_y000201 [mitochondrion] -> gamma-aminobutyrate [mitochondrion] + 2 H+ [mitochondrion] + NADH [mitochondrion] | several | - | YALI0F04444g | -
formaldehyde dehydrogenase (No1) | formaldehyde + glutathione + NAD + 0.00021701 prot_Q6C297 -> H+ + NADH + S-formylglutathione | cytoplasm | - | YALI0F09603g | -
glycine cleavage system (No1) | L-glycine [mitochondrion] + NAD [mitochondrion] + THF [mitochondrion] + 3.0899e-07 prot_Q6C340 [cytoplasm] + 3.0899e-07 prot_Q6C7J7 [cytoplasm] + 3.0899e-07 prot_Q6C8C6 [cytoplasm] + 3.0899e-07 prot_Q6CHE0 [cytoplasm] -> 5,10-methylenetetrahydrofolate [mitochondrion] + ammonium [mitochondrion] + carbon dioxide [mitochondrion] + NADH [mitochondrion] | several | - | YALI0E00242g and YALI0F02849g and YALI0D20768g and YALI0A09856g | -
hexokinase (D-fructose:ATP) (No1) | ATP + D-fructose + 4.4587e-06 prot_F2Z672 -> ADP + D-fructose 6-phosphate + H+ | cytoplasm | - | YALI0B22308g | -
phosphofructokinase (No1) | ATP + D-fructose 6-phosphate + 7.78089e-07 prot_P59680 -> ADP + D-fructose 1,6-bisphosphate + H+ | cytoplasm | - | YALI0D16357g | -
fructose-bisphosphatase (No1) | D-fructose 1,6-bisphosphate + H2O + 5.6689e-05 prot_Q6CGV1 -> D-fructose 6-phosphate + phosphate | cytoplasm | - | YALI0A15972g | -
glucose-6-phosphate isomerase (reversible) (No1) | D-fructose 6-phosphate + 4.2735e-07 prot_Q6C2I1 -> D-glucose 6-phosphate | cytoplasm | - | YALI0F07711g | -
glucose-6-phosphate isomerase (No1) | D-glucose 6-phosphate + 2.7778e-07 prot_Q6C2I1 -> D-fructose 6-phosphate | cytoplasm | - | YALI0F07711g | -
phosphoglucomutase (No1) | D-glucose 6-phosphate + 0.00037538 prot_Q6C7B8 -> D-glucose 1-phosphate | cytoplasm | - | YALI0E02090g | -
phosphoglucomutase (reversible) (No1) | D-glucose 1-phosphate + 0.00037538 prot_Q6C7B8 -> D-glucose 6-phosphate | cytoplasm | - | YALI0E02090g | -
fructose-bisphosphate aldolase (No1) | D-fructose 1,6-bisphosphate + 6.0386e-06 prot_Q6C4K5 -> dihydroxyacetone phosphate + glyceraldehyde 3-phosphate | cytoplasm | - | YALI0E26004g | -
triose-phosphate isomerase (No1) | dihydroxyacetone phosphate + 5.5556e-07 prot_Q6C2T9 -> glyceraldehyde 3-phosphate | cytoplasm | - | YALI0F05214g | -
glyceraldehyde-3-phosphate dehydrogenase (No1) | glyceraldehyde 3-phosphate + NAD + phosphate + 1.18708e-06 prot_Q6CCU7 -> 1,3-bisphospho-D-glycerate + H+ + NADH | cytoplasm | - | YALI0C06369g | -
diphosphoglyceromutase (No1) | 1,3-bisphospho-D-glycerate + 5.2411e-07 prot_Q6CFX7 -> 2,3-bisphospho-D-glyceric acid + H+ | cytoplasm | - | YALI0B02728g | -
diphosphoglyceromutase (reversible) (No1) | 2,3-bisphospho-D-glyceric acid + H+ + 5.2411e-07 prot_Q6CFX7 -> 1,3-bisphospho-D-glycerate | cytoplasm | - | YALI0B02728g | -
phosphoglycerate kinase (No1) | 1,3-bisphospho-D-glycerate + ADP + 2.8842e-07 prot_P29407 -> 3-phosphoglycerate + ATP | cytoplasm | - | YALI0D12400g | -
phosphoglycerate mutase (No1) | 3-phosphoglycerate + 5.2411e-07 prot_Q6CFX7 -> 2-phospho-D-glyceric acid | cytoplasm | - | YALI0B02728g | -
enolase (No1) | 2-phospho-D-glyceric acid + 1.2077e-06 prot_Q6C1F3 -> H2O + phosphoenolpyruvate | cytoplasm | - | YALI0F16819g | -
pyruvate kinase (No1) | ADP + H+ + phosphoenolpyruvate + 1.1973e-06 prot_P30614 -> ATP + pyruvate | cytoplasm | - | YALI0F09185g | -
pyruvate decarboxylase (arm) | H+ + pyruvate -> pmet_y000959 | cytoplasm | - | YALI0D06930g or YALI0D10131g | -
pyruvate decarboxylase (No1) | 1.3419e-06 prot_Q6CA04 + pmet_y000959 -> acetaldehyde + carbon dioxide | cytoplasm | - | YALI0D06930g | -
acetaldehyde condensation (arm) | 2 acetaldehyde -> pmet_y000095 | cytoplasm | - | YALI0D06930g or YALI0D10131g | -
acetaldehyde condensation (No1) | 1.3419e-06 prot_Q6CA04 + pmet_y000095 -> (R)-acetoin | cytoplasm | - | YALI0D06930g | -
acetaldehyde condensation (No2) | 1.3419e-06 prot_Q6C9L5 + pmet_y000095 -> (R)-acetoin | cytoplasm | - | YALI0D10131g | -
pyruvate decarboxylase (acetoin-forming) (arm) | acetaldehyde + H+ + pyruvate -> pmet_y000960 | cytoplasm | - | YALI0D06930g or YALI0D10131g | -
pyruvate decarboxylase (acetoin-forming) (No1) | 1.3419e-06 prot_Q6CA04 + pmet_y000960 -> (R)-acetoin + carbon dioxide | cytoplasm | - | YALI0D06930g | -
pyruvate decarboxylase (acetoin-forming) (No2) | 1.3419e-06 prot_Q6C9L5 + pmet_y000960 -> (R)-acetoin + carbon dioxide | cytoplasm | - | YALI0D10131g | -
alcohol dehydrogenase, (acetaldehyde to ethanol) (No1) | acetaldehyde + H+ + NADH + 9.8155e-07 prot_F2Z678 -> ethanol + NAD | cytoplasm | - | - | -
alcohol dehydrogenase (ethanol to acetaldehyde) (No1) | ethanol + NAD + 3.1023e-07 prot_F2Z678 -> acetaldehyde + H+ + NADH | cytoplasm | - | - | -
acetaldehyde dehydrogenase (arm) | acetaldehyde + H2O + NAD -> pmet_y002116 | cytoplasm | - | YALI0C03025g or YALI0D07942g or YALI0E00264g or YALI0F04444g | -
acetaldehyde dehydrogenase (No1) | 1.41e-05 prot_Q6CD79 + pmet_y002116 -> acetate + H+ + NADH | cytoplasm | - | YALI0C03025g | -
acetaldehyde dehydrogenase (No2) | 7.7375e-06 prot_Q6C9V7 + pmet_y002116 -> acetate + H+ + NADH | cytoplasm | - | YALI0D07942g | -
acetaldehyde dehydrogenase (No3) | 1.41e-05 prot_Q6C7J6 + pmet_y002116 -> acetate + H+ + NADH | cytoplasm | - | YALI0E00264g | -
acetaldehyde dehydrogenase (No4) | 7.7375e-06 prot_Q6C2W9 + pmet_y002116 -> acetate + H+ + NADH | cytoplasm | - | YALI0F04444g | -
pyruvate decarboxylase (No2) | 1.3419e-06 prot_Q6C9L5 + pmet_y000959 -> acetaldehyde + carbon dioxide | cytoplasm | - | YALI0D10131g | -
enolase (reversible) (No1) | H2O + phosphoenolpyruvate + 8.1531e-06 prot_Q6C1F3 -> 2-phospho-D-glyceric acid | cytoplasm | - | YALI0F16819g | -
phosphoglycerate mutase (reversible) (No1) | 2-phospho-D-glyceric acid + 5.2411e-07 prot_Q6CFX7 -> 3-phosphoglycerate | cytoplasm | - | YALI0B02728g | -
phosphoglycerate kinase (reversible) (No1) | 3-phosphoglycerate + ATP + 7.8468e-07 prot_P29407 -> 1,3-bisphospho-D-glycerate + ADP | cytoplasm | - | YALI0D12400g | -
glyceraldehyde-3-phosphate dehydrogenase (reversible) (No1) | 1,3-bisphospho-D-glycerate + H+ + NADH + 1.18708e-06 prot_Q6CCU7 -> glyceraldehyde 3-phosphate + NAD + phosphate | cytoplasm | - | YALI0C06369g | -
fructose-bisphosphate aldolase (reversible) (No1) | dihydroxyacetone phosphate + glyceraldehyde 3-phosphate + 0.13889 prot_Q6C4K5 -> D-fructose 1,6-bisphosphate | cytoplasm | - | YALI0E26004g | -
triose-phosphate isomerase (reversible) (No1) | glyceraldehyde 3-phosphate + 1.6633e-08 prot_Q6C2T9 -> dihydroxyacetone phosphate | cytoplasm | - | YALI0F05214g | -
D-fructose 1-phosphate D-glyceraldehyde-3-phosphate-lyase (reversible) (No1) | D-glyceraldehyde + dihydroxyacetone phosphate + 0.13889 prot_Q6C4K5 -> D-fructose 1-phosphate | cytoplasm | - | YALI0E26004g | -
D-fructose 1-phosphate D-glyceraldehyde-3-phosphate-lyase (No1) | D-fructose 1-phosphate + 4.5687e-05 prot_Q6C4K5 -> D-glyceraldehyde + dihydroxyacetone phosphate | cytoplasm | - | YALI0E26004g | -
sedoheptulose 1,7-bisphosphate D-glyceraldehyde-3-phosphate-lyase (reversible) (No1) | D-erythrose 4-phosphate + dihydroxyacetone phosphate + 0.13889 prot_Q6C4K5 -> sedoheptulose 1,7-bisphosphate | cytoplasm | - | YALI0E26004g | -
sedoheptulose 1,7-bisphosphate D-glyceraldehyde-3-phosphate-lyase (No1) | sedoheptulose 1,7-bisphosphate + 0.092593 prot_Q6C4K5 -> D-erythrose 4-phosphate + dihydroxyacetone phosphate | cytoplasm | - | YALI0E26004g | -
sedoheptulose bisphosphatase (No1) | sedoheptulose 1,7-bisphosphate + 6.4004e-07 prot_Q6C9Q2 -> phosphate + sedoheptulose 7-phosphate | cytoplasm | - | YALI0D09229g | -
phosphofructokinase (s7p) (No1) | ATP + sedoheptulose 7-phosphate + 7.78089e-07 prot_P59680 -> ADP + H+ + sedoheptulose 1,7-bisphosphate | cytoplasm | - | YALI0D16357g | -
hexokinase (D-glucose:ATP) (arm) | ATP + D-glucose -> pmet_y000534 | cytoplasm | - | YALI0B22308g or YALI0E15488g | -
hexokinase (D-glucose:ATP) (No1) | 0.00016633 prot_F2Z672 + pmet_y000534 -> ADP + D-glucose 6-phosphate + H+ | cytoplasm | - | YALI0B22308g | -
hexokinase (D-glucose:ATP) (No2) | pmet_y000534 + 2.31481e-06 prot_Q6C5S9 -> ADP + D-glucose 6-phosphate + H+ | cytoplasm | - | YALI0E15488g | -
hexokinase (D-mannose:ATP) (No1) | ATP + D-mannose + 4.4587e-06 prot_F2Z672 -> ADP + D-mannose 6-phosphate + H+ | cytoplasm | - | YALI0B22308g | -
indole-3-pyruvate decarboxylase (arm) | H+ + indole-3-pyruvate -> pmet_y000567 | cytoplasm | - | YALI0D06930g or YALI0D10131g | -
indole-3-pyruvate decarboxylase (No1) | 1.3419e-06 prot_Q6CA04 + pmet_y000567 -> carbon dioxide + indol-3-ylacetaldehyde | cytoplasm | - | YALI0D06930g | -
aldehyde dehydrogenase (tryptophol, NAD) (No1) | H+ + indol-3-ylacetaldehyde + NADH + 3.1281e-05 prot_F2Z678 -> NAD + tryptophol | cytoplasm | - | - | -
indole-3-pyruvate decarboxylase (No2) | 1.3419e-06 prot_Q6C9L5 + pmet_y000567 -> carbon dioxide + indol-3-ylacetaldehyde | cytoplasm | - | YALI0D10131g | -
phosphoenolpyruvate carboxykinase (No1) | ATP + oxaloacetate + 7.3099e-06 prot_Q6CBN4 -> ADP + carbon dioxide + phosphoenolpyruvate | cytoplasm | - | YALI0C16995g | -
pyruvate dehydrogenase (No1) | coenzyme A [mitochondrion] + NAD [mitochondrion] + pyruvate [mitochondrion] + 3.9739e-06 prot_Q6C8C6 [cytoplasm] + 3.9739e-06 prot_Q6C0Y7 [cytoplasm] + 3.9739e-06 prot_Q6C4G4 [cytoplasm] + 3.9739e-06 prot_Q6C812 [cytoplasm] + 3.9739e-06 prot_Q6CF67 [cytoplasm] -> acetyl-CoA [mitochondrion] + carbon dioxide [mitochondrion] + NADH [mitochondrion] | several | - | YALI0E27005g and YALI0F20702g and YALI0D20768g and YALI0B09845g and YALI0D23683g | -
tetrahydrofolate aminomethyltransferase (No1) | 5,10-methenyl-THF [mitochondrion] + H2O [mitochondrion] + 3.0899e-07 prot_Q6C340 [cytoplasm] + 3.0899e-07 prot_Q6C7J7 [cytoplasm] + 3.0899e-07 prot_Q6C8C6 [cytoplasm] + 3.0899e-07 prot_Q6CHE0 [cytoplasm] -> 5-formyltetrahydrofolic acid [mitochondrion] + H+ [mitochondrion] | several | - | YALI0E00242g and YALI0F02849g and YALI0D20768g and YALI0A09856g | -
glycine-cleavage complex (lipoamide) (No1) | H+ [mitochondrion] + L-glycine [mitochondrion] + lipoamide [mitochondrion] + 4.2801e-07 prot_Q6C340 [cytoplasm] + 4.2801e-07 prot_Q6C7J7 [cytoplasm] + 4.2801e-07 prot_Q6C8C6 [cytoplasm] + 4.2801e-07 prot_Q6CHE0 [cytoplasm] -> carbon dioxide [mitochondrion] + S(8)-aminomethyldihydrolipoamide [mitochondrion] | several | - | YALI0E00242g and YALI0F02849g and YALI0D20768g and YALI0A09856g | -
glycine-cleavage system (lipoamide) (No1) | S(8)-aminomethyldihydrolipoamide [mitochondrion] + THF [mitochondrion] + 3.0899e-07 prot_Q6C340 [cytoplasm] + 3.0899e-07 prot_Q6C7J7 [cytoplasm] + 3.0899e-07 prot_Q6C8C6 [cytoplasm] + 3.0899e-07 prot_Q6CHE0 [cytoplasm] -> 5,10-methylenetetrahydrofolate [mitochondrion] + ammonium [mitochondrion] + dihydrolipoamide [mitochondrion] | several | - | YALI0E00242g and YALI0F02849g and YALI0D20768g and YALI0A09856g | -
glycine-cleavage complex (lipoamide) (No1) | dihydrolipoamide [mitochondrion] + NAD [mitochondrion] + 3.0899e-07 prot_Q6C340 [cytoplasm] + 3.0899e-07 prot_Q6C7J7 [cytoplasm] + 3.0899e-07 prot_Q6C8C6 [cytoplasm] + 3.0899e-07 prot_Q6CHE0 [cytoplasm] -> H+ [mitochondrion] + lipoamide [mitochondrion] + NADH [mitochondrion] | several | - | YALI0E00242g and YALI0F02849g and YALI0D20768g and YALI0A09856g | -
oxoglutarate dehydrogenase (lipoamide) (No1) | 2-oxoglutarate [mitochondrion] + H+ [mitochondrion] + lipoamide [mitochondrion] + 4.2801e-07 prot_Q6C8C6 [cytoplasm] + 4.2801e-07 prot_Q6C3M8 [cytoplasm] + 4.2801e-07 prot_Q6C5L8 [cytoplasm] -> carbon dioxide [mitochondrion] + S(8)-succinyldihydrolipoamide [mitochondrion] | several | - | YALI0E16929g and YALI0D20768g and YALI0E33517g | -
oxoglutarate dehydrogenase (dihydrolipoamide S-succinyltransferase) (No1) | coenzyme A [mitochondrion] + S(8)-succinyldihydrolipoamide [mitochondrion] + 3.0899e-07 prot_Q6C8C6 [cytoplasm] + 3.0899e-07 prot_Q6C3M8 [cytoplasm] + 3.0899e-07 prot_Q6C5L8 [cytoplasm] -> dihydrolipoamide [mitochondrion] + succinyl-CoA [mitochondrion] | several | - | YALI0E16929g and YALI0D20768g and YALI0E33517g | -
glycine-cleavage complex (lipoylprotein) (No1) | H+ [mitochondrion] + L-glycine [mitochondrion] + lipoylprotein [mitochondrion] + 3.0899e-07 prot_Q6C340 [cytoplasm] + 3.0899e-07 prot_Q6C7J7 [cytoplasm] + 3.0899e-07 prot_Q6C8C6 [cytoplasm] + 3.0899e-07 prot_Q6CHE0 [cytoplasm] -> carbon dioxide [mitochondrion] + S(8)-aminomethyldihydrolipoylprotein [mitochondrion] | several | - | YALI0E00242g and YALI0F02849g and YALI0D20768g and YALI0A09856g | -
glycine-cleavage complex (lipoylprotein) (No1) | S(8)-aminomethyldihydrolipoylprotein [mitochondrion] + THF [mitochondrion] + 3.0899e-07 prot_Q6C340 [cytoplasm] + 3.0899e-07 prot_Q6C7J7 [cytoplasm] + 3.0899e-07 prot_Q6C8C6 [cytoplasm] + 3.0899e-07 prot_Q6CHE0 [cytoplasm] -> 5,10-methylenetetrahydrofolate [mitochondrion] + ammonium [mitochondrion] + dihydrolipoylprotein [mitochondrion] | several | - | YALI0E00242g and YALI0F02849g and YALI0D20768g and YALI0A09856g | -
glycine-cleavage complex (lipoylprotein) (No1) | dihydrolipoylprotein [mitochondrion] + NAD [mitochondrion] + 3.0899e-07 prot_Q6C340 [cytoplasm] + 3.0899e-07 prot_Q6C7J7 [cytoplasm] + 3.0899e-07 prot_Q6C8C6 [cytoplasm] + 3.0899e-07 prot_Q6CHE0 [cytoplasm] -> H+ [mitochondrion] + lipoylprotein [mitochondrion] + NADH [mitochondrion] | several | - | YALI0E00242g and YALI0F02849g and YALI0D20768g and YALI0A09856g | -
phosphopentomutase (arm) | alpha-D-ribose 1-phosphate -> pmet_y000907 | cytoplasm | - | YALI0E02090g or YALI0E02244g | -
phosphopentomutase (No1) | 0.00037538 prot_Q6C7B8 + pmet_y000907 -> ribose-5-phosphate | cytoplasm | - | YALI0E02090g | -
phosphopentomutase (reversible) (arm) | ribose-5-phosphate -> pmet_y000907_REV | cytoplasm | - | YALI0E02090g or YALI0E02244g | -
phosphopentomutase (reversible) (No1) | 0.00037538 prot_Q6C7B8 + pmet_y000907_REV -> alpha-D-ribose 1-phosphate | cytoplasm | - | YALI0E02090g | -
phosphopentomutase (reversible) (No2) | 0.00037538 prot_Q6C7B1 + pmet_y000907_REV -> alpha-D-ribose 1-phosphate | cytoplasm | - | YALI0E02244g | -
phosphopentomutase (No2) | pmet_y000907 + 0.00037538 prot_Q6C7B1 -> ribose-5-phosphate | cytoplasm | - | YALI0E02244g | -
UDPglucose 4-epimerase (No1) | UDP-D-glucose + 9.5129e-07 prot_Q6C4H2 -> UDP-D-galactose | cytoplasm | - | YALI0E26829g | -
UDPglucose 4-epimerase (reversible) (No1) | UDP-D-galactose + 9.5129e-07 prot_Q6C4H2 -> UDP-D-glucose | cytoplasm | - | YALI0E26829g | -

Genes: YALI0D06930g, YALI0D10131g, YALI0F05962g, YALI0A15906g, YALI0B07117g, YALI0B21780g, YALI0C09119g, YALI0C13508g, YALI0D04092g, YALI0E18348g, YALI0F06974g, YALI0F18590g, YALI0C03025g, YALI0D07942g, YALI0E00264g, YALI0F04444g, YALI0E26004g, YALI0B02728g, YALI0F16819g, YALI0F09603g, YALI0A15972g, YALI0F07711g, YALI0C06369g, YALI0E00242g, YALI0F02849g, YALI0D20768g, YALI0A09856g, YALI0B22308g, YALI0E15488g, YALI0E16929g, YALI0E33517g, YALI0C16995g, YALI0D16357g, YALI0E02090g, YALI0D12400g, YALI0E02244g, YALI0E27005g, YALI0F20702g, YALI0B09845g, YALI0D23683g, YALI0F09185g, YALI0F05214g, YALI0E26829g, YALI0D09229g

Subsystem: Gluconeogenesis